L-tryptophan biosynthesis in Halalkalicoccus jeotgali B3

Class: Amino-acid biosynthesis. Proteins placed by automatic annotation (unreviewed entries).

Sub-pathway: L-tryptophan from chorismate
Step 1 of 5: anthranilate synthase (EC 4.1.3.27). Genes: trpE (C497_15443, D8J848)
  chorismate + L-glutamine = anthranilate + pyruvate + L-glutamate + H(+) [RHEA:21732]
Step 2 of 5: anthranilate phosphoribosyltransferase (EC 2.4.2.18). Genes: trpD (C497_15433, D8J850)
  N-(5-phospho-beta-D-ribosyl)anthranilate + diphosphate = 5-phospho-alpha-D-ribose 1-diphosphate + anthranilate [RHEA:11768]
Step 3 of 5: phosphoribosylanthranilate isomerase (EC 5.3.1.24). Genes: trpF (C497_15438, D8J849)
  N-(5-phospho-beta-D-ribosyl)anthranilate = 1-(2-carboxyphenylamino)-1-deoxy-D-ribulose 5-phosphate [RHEA:21540]
Step 4 of 5: indole-3-glycerol-phosphate synthase (EC 4.1.1.48). Genes: trpC (C497_09528, D8J8J4)
  1-(2-carboxyphenylamino)-1-deoxy-D-ribulose 5-phosphate + H(+) = (1S,2R)-1-C-(indol-3-yl)glycerol 3-phosphate + CO2 + H2O [RHEA:23476]
Step 5 of 5: tryptophan synthase (EC 4.2.1.20). Genes: trpB (C497_19334, D8J3Q3), trpB (C497_09533, D8J8J5), trpA (C497_09538, D8J8J6)
  (1S,2R)-1-C-(indol-3-yl)glycerol 3-phosphate + L-serine = D-glyceraldehyde 3-phosphate + L-tryptophan + H2O [RHEA:10532]

Not placed at a step:
Member: isochorismate synthase (EC 5.4.4.2). Genes: C497_14347 (D8J2U8)
  chorismate = isochorismate [RHEA:18985]
